Organism: Rattus norvegicus (translated from human by orthology)
Evidence: text mining, prediction, high-throughput screens or automatic expansion of pathway diagrams; not curated as such by hand

Text-mined or predicted regulation:
1. Transcription factors without a cited paper, each regulates transcription of [this gene product]: A0A8I5ZMQ8, E2f4, Foxa1, Tfap2c [PAZAR, DoRothEA confidence D]; A6HTZ6, Foxk2, Irf2, Klf5, Mnt, Mynn, Neurod1, Zzz3 [ReMap, DoRothEA confidence D]; Egr1 [PAZAR, ReMap, DoRothEA confidence B]; Sox9 [ARACNe-GTEx, ReMap, DoRothEA confidence C]

Target: Gipr
Identifier: P43219
Protein name: Gastric inhibitory polypeptide receptor